Hydrolases: acting on carbon-nitrogen bonds, other than peptide bonds (EC 3.5) in the metabolic network seed_Seed300852_3 of Thermus thermophilus (strain ATCC 27634 / DSM 579 / HB8)

- Nicotinamide amidohydrolase (rxn00938): nicotinamide + H2O => nicotinate + NH4(+) [cytoplasm]. Genes: peg.359. EC 3.5.1.19
- Thiamin hydrolase (rxn01537): 4-amino-5-hydroxymethyl-2-methylpyrimidine + H(+) + 5-(2-hydroxyethyl)-4-methylthiazole <=> thiamine + H2O [cytoplasm]. Genes: peg.200. EC 3.5.99.2
- R04336 (rxn03012): (S)-2-amino-6-oxoheptanedioate => H(+) + (S)-2,3,4,5-tetrahydrodipicolinate + H2O [cytoplasm]. EC 3.5.99, 3.5.99.-
- 1-(5-phospho-D-ribosyl)-AMP 1,6-hydrolase (rxn02835): 1-(5-phospho-beta-D-ribosyl)-5-[(5-phospho-beta-D-ribosylamino)methylideneamino]imidazole-4-carboxamide <=> 1-(5-phospho-beta-D-ribosyl)-5'-AMP + H2O [cytoplasm]. Genes: peg.1756. EC 3.5.4.19
- dCTP aminohydrolase (rxn01672): H(+) + dCTP + H2O => dUTP + NH4(+) [cytoplasm]. Genes: peg.161. EC 3.5.4.13
- IMP 1,2-hydrolase (decyclizing) (rxn00832): IMP + H2O <=> 5-formamido-1-(5-phospho-D-ribosyl)imidazole-4-carboxamide [cytoplasm]. Genes: peg.1014. EC 3.5.4.10, 2.1.2.3
- 5,10-Methenyltetrahydrofolate 5-hydrolase (decyclizing) (rxn01211): (6R)-10-formyltetrahydrofolate + H(+) <=> (6R)-5,10-methenyltetrahydrofolate + H2O [cytoplasm]. Genes: peg.1289. EC 3.5.4.9
- 2,5-Diaminopyrimidine nucleoside triphosphate mutase (rxn03421): 2,5-diamino-6-ribosylamino-4(3H)pyrimidinone 5'-triphosphate <=> 2,5-Diamino-6-(5'-triphosphoryl-3',4'-trihydroxy-2'-oxopentyl)-amino-4-oxopyrimidine [cytoplasm]. Genes: peg.1421. EC 3.5.4.16
- RXN-5185.c (rxn04660): L-lysine + acetate <=> N-acetyl-L-lysine + H2O [cytoplasm]. Genes: peg.1029. EC 3.5.1.14
- GTP 8,9-hydrolase (rxn00302): GTP + 4 H(+) + H2O => Formamidopyrimidine nucleoside triphosphate [cytoplasm]. Genes: peg.1421. EC 3.5.4.16
- formamidopyrimidine nucleoside triphosphate amidohydrolase (rxn03419): 2,5-diamino-6-ribosylamino-4(3H)pyrimidinone 5'-triphosphate + H(+) + formate <=> Formamidopyrimidine nucleoside triphosphate + H2O [cytoplasm]. Genes: peg.1421. EC 3.5.4.16
- CTP aminohydrolase (rxn00407): CTP + H(+) + H2O => UTP + NH4(+) [cytoplasm]. Genes: peg.161. EC 3.5.4.13
- 10-Formyltetrahydrofolate amidohydrolase (rxn00691): (6R)-10-formyltetrahydrofolate + H2O => (6S)-5,6,7,8-tetrahydrofolate + H(+) + formate [cytoplasm]. Genes: peg.1574. EC 3.5.1.10
- 2-Amino-4-hydroxy-6-(erythro-1,2,3-trihydroxypropyl) dihydropteridine triphosphate hydrolase (rxn03174): 2,5-Diamino-6-(5'-triphosphoryl-3',4'-trihydroxy-2'-oxopentyl)-amino-4-oxopyrimidine => 7,8-Dihydroneopterin 3'-triphosphate + 3 H(+) + H2O [cytoplasm]. Genes: peg.1421. EC 3.5.4.16
- D-glucosamine-6-phosphate aminohydrolase (ketol isomerizing) (rxn00552): alpha-D-glucosamine 6-phosphate + H2O => beta-D-fructose 6-phosphate + NH4(+) [cytoplasm]. Genes: peg.1750. EC 3.5.99.6
- GTP 7,8-8,9-dihydrolase (diphosphate-forming) (rxn00300): GTP + 3 H2O => 2,5-diamino-6-hydroxy-4-(5-phosphoribosylamino)-pyrimidine + diphosphate + 2 H(+) + formate [cytoplasm]. Genes: peg.1199. EC 3.5.4.25
- 2,5-Diamino-6-hydroxy-4-(5-phosphoribosylamino)-pyrimidine 2-aminohydrolase (rxn02475): 2,5-diamino-6-hydroxy-4-(5-phosphoribosylamino)-pyrimidine + H(+) + H2O => 5-Amino-6--5-phosphoribosylaminouracil + NH4(+) [cytoplasm]. Genes: peg.1201. EC 3.5.4.26
- GTP 7,8-8,9-dihydrolase (rxn00299): GTP + H2O => 7,8-Dihydroneopterin 3'-triphosphate + formate [cytoplasm]. Genes: peg.1421. EC 3.5.4.16
- Cytidine aminohydrolase (rxn01368): cytidine + H(+) + H2O => uridine + NH4(+) [cytoplasm]. Genes: peg.765. EC 3.5.4.5
- N2-Acetyl-L-ornithine amidohydrolase (rxn00469): acetate + L-ornithine <=> N(2)-acetyl-L-ornithine + H2O [cytoplasm]. Genes: peg.328. EC 3.5.1.16
- Agmatine amidinohydrolase (rxn00858): urea + putrescine <=> agmatine + H2O [cytoplasm]. Genes: peg.1298. EC 3.5.3.11
- urea-1-carboxylate amidohydrolase (rxn00002): urea-1-carboxylate + 3 H(+) + H2O => 2 CO2 + 2 NH4(+) [cytoplasm]. Genes: peg.1101. EC 3.5.1.54
- L-Arginine amidinohydrolase (rxn00394): urea + L-ornithine <=> L-arginine + H2O [cytoplasm]. Genes: peg.1808. EC 3.5.3.1
- carbamate hydro-lyase (rxn05064): CO2 + NH4(+) <=> 2 H(+) + carbamate [cytoplasm]. EC 3.5.1.110, 4.2.1.104
- Deoxycytidine aminohydrolase (rxn01800): H(+) + 2'-deoxycytidine + H2O => 2'-deoxyuridine + NH4(+) [cytoplasm]. Genes: peg.765. EC 3.5.4.5
- (S)-dihydroorotate amidohydrolase (rxn01465): (S)-dihydroorotate + H2O <=> N-carbamoyl-L-aspartate + H(+) [cytoplasm]. Genes: peg.811. EC 3.5.2.3
